Valine, leucine and isoleucine degradation in Pasteurella dagmatis
Subsystem of 754.3 (emmamglass/PATHGENN), a genome-scale metabolic model of Pasteurella dagmatis. It holds 10 reactions and 3 genes.
The model file names no subsystems; reactions are grouped by the subsystem or pathway that their identifiers have in BiGG, VMH, KEGG or MetaCyc, so a group may be only a fragment of its pathway.
The model names genes by KEGG entries, such as dex:HWD60_13890. These are probably homologs, not this organism's own genes.

1. (S)-3-Hydroxyisobutyryl-CoA hydro-lyase, EC 4.2.1.17
   Methacrylyl-CoA + H2O <=> (S)-3-Hydroxyisobutyryl-CoA  (cytosol)
   Genes: dex:HWD60_13890

2. Enoyl-Coa Hydratase, 3-Hydroxyisovaleryl-Coa Forming, EC 4.2.1.17
   Dimethylacryloyl-CoA + H2O <=> 3-Hydroxyisovaleryl-CoA  (cytosol)
   Genes: dex:HWD60_13890

3. Unsaturated Acyl-Coa Hydratase, EC 4.2.1.17
   2-methyl-3-hydroxy-butyryl-CoA <=> Tiglyl-CoA + H2O  (cytosol)
   Genes: dex:HWD60_13890

4. Valine Transaminase, EC 2.6.1.42, 2.6.1.6
   2-Oxoglutarate + L-Valine <=> L-Glutamate + 3-Methyl-2-oxobutanoate  (cytosol)
   Genes: pdag:4362423_00907

5. Isoleucine Transaminase, EC 2.6.1.42
   L-Isoleucine + 2-Oxoglutarate <=> L-Glutamate + 3MOP  (cytosol)
   Genes: pdag:4362423_00907

6. BRANCHED-CHAINAMINOTRANSFERLEU-RXN, EC 2.6.1.42, 2.6.1.6, 2.6.1.67
   L-Leucine + 2-Oxoglutarate <=> L-Glutamate + 4MOP  (cytosol)
   Genes: pdag:4362423_00907

7. 3-methyl-2-oxobutanoate dehydrogenase, 4-Methyl-2-oxopentanoate transforming, EC 1.2.4.4
   TPP + 4MOP + H+ <=> 3-Methyl-1-hydroxybutyl-TPP + CO2  (cytosol)
   Genes: vbs:EGM51_15505

8. 3-methyl-2-oxobutanoate dehydrogenase, 3-Methyl-2-oxopentanoate transforming, EC 1.2.4.4
   3MOP + TPP + H+ <=> 2-Methyl-1-hydroxybutyl-TPP + CO2  (cytosol)
   Genes: vbs:EGM51_15505

9. 3-methyl-2-oxobutanoate dehydrogenase, EC 1.2.4.4
   TPP + H+ + 3-Methyl-2-oxobutanoate <=> CO2 + 2-Methyl-1-hydroxypropyl-TPP  (cytosol)
   Genes: vbs:EGM51_15505

10. 3-methyl-2-oxobutanoate dehydrogenase, 2-Methyl-1-hydroxypropyl-ThPP transforming, EC 1.2.4.4
   2-Methyl-1-hydroxypropyl-TPP + Lipoamide <=> TPP + S-(2-Methylpropionyl)-dihydrolipoamide  (cytosol)
   Genes: vbs:EGM51_15505